A KEGG organism pathway
Organism: Curtobacterium sp. BH-2-1-1 (Prokaryotes > Bacteria > Actinomycetota > Curtobacterium)
Projected from a reference pathway through KEGG orthologs, so not all of it need apply to this organism.

Reaction sequence 1
1. Pyruvate => (S)-2-Acetolactate. (S)-2-Acetolactate + CO2 <=> 2 Pyruvate (R00226, EC 2.2.1.6). Catalysed by acetolactate synthase I/II/III large subunit: BJK06_14850; acetolactate synthase I/III small subunit: BJK06_14855.
2. (S)-2-Acetolactate <=> 3-Hydroxy-3-methyl-2-oxobutanoic acid (R05071, EC 1.1.1.86). Catalysed by ketol-acid reductoisomerase: BJK06_14860.
3. 3-Hydroxy-3-methyl-2-oxobutanoic acid <=> (R)-2,3-Dihydroxy-3-methylbutanoate. (R)-2,3-Dihydroxy-3-methylbutanoate + NADP+ <=> 3-Hydroxy-3-methyl-2-oxobutanoic acid + NADPH + H+ (R04440, EC 1.1.1.86). Catalysed by ketol-acid reductoisomerase: BJK06_14860.
Alternative to steps 2-3: (S)-2-Acetolactate => (R)-2,3-Dihydroxy-3-methylbutanoate. (R)-2,3-Dihydroxy-3-methylbutanoate + NADP+ <=> (S)-2-Acetolactate + NADPH + H+ (R04439, EC 1.1.1.86). Catalysed by ketol-acid reductoisomerase: BJK06_14860.
4. (R)-2,3-Dihydroxy-3-methylbutanoate => 3-Methyl-2-oxobutanoic acid. (R)-2,3-Dihydroxy-3-methylbutanoate <=> 3-Methyl-2-oxobutanoic acid + H2O (R04441, EC 4.2.1.9). Catalysed by dihydroxy-acid dehydratase: BJK06_14845.
5. 3-Methyl-2-oxobutanoic acid => L-Valine. L-Valine + 2-Oxoglutarate <=> 3-Methyl-2-oxobutanoic acid + L-Glutamate (R01214, EC 2.6.1.42). Catalysed by branched-chain amino acid aminotransferase: BJK06_14890.
6. New starting compound: 2-Oxobutanoate => (S)-2-Aceto-2-hydroxybutanoate. Pyruvate + 2-Oxobutanoate <=> (S)-2-Aceto-2-hydroxybutanoate + CO2 (R08648, EC 2.2.1.6). Catalysed by acetolactate synthase I/II/III large subunit: BJK06_14850; acetolactate synthase I/III small subunit: BJK06_14855.
7. (S)-2-Aceto-2-hydroxybutanoate <=> (R)-3-Hydroxy-3-methyl-2-oxopentanoate (R05069, EC 1.1.1.86). Catalysed by ketol-acid reductoisomerase: BJK06_14860.
8. (R)-3-Hydroxy-3-methyl-2-oxopentanoate <=> (R)-2,3-Dihydroxy-3-methylpentanoate. (R)-2,3-Dihydroxy-3-methylpentanoate + NADP+ <=> (R)-3-Hydroxy-3-methyl-2-oxopentanoate + NADPH + H+ (R05068, EC 1.1.1.86). Catalysed by ketol-acid reductoisomerase: BJK06_14860.
9. (R)-2,3-Dihydroxy-3-methylpentanoate => (S)-3-Methyl-2-oxopentanoic acid. (R)-2,3-Dihydroxy-3-methylpentanoate <=> (S)-3-Methyl-2-oxopentanoic acid + H2O (R05070, EC 4.2.1.9). Catalysed by dihydroxy-acid dehydratase: BJK06_14845.
10. (S)-3-Methyl-2-oxopentanoic acid => L-Isoleucine. L-Isoleucine + 2-Oxoglutarate <=> (S)-3-Methyl-2-oxopentanoic acid + L-Glutamate (R02199, EC 2.6.1.42). Catalysed by branched-chain amino acid aminotransferase: BJK06_14890.

Reaction sequence 2
1. 3-Methyl-2-oxobutanoic acid + Acetyl-CoA => alpha-Isopropylmalate. alpha-Isopropylmalate + CoA <=> Acetyl-CoA + 3-Methyl-2-oxobutanoic acid + H2O (R01213, EC 2.3.3.13). Catalysed by 2-isopropylmalate synthase: BJK06_15875.
2. alpha-Isopropylmalate <=> (2R,3S)-3-Isopropylmalate. alpha-Isopropylmalate <=> 2-Isopropylmaleate + H2O (R03968, EC 4.2.1.33). Catalysed by 3-isopropylmalate/(R)-2-methylmalate dehydratase large subunit: BJK06_01535; 3-isopropylmalate/(R)-2-methylmalate dehydratase small subunit: BJK06_01530. Then: (2R,3S)-3-Isopropylmalate <=> 2-Isopropylmaleate + H2O (R04001, EC 4.2.1.33). Catalysed by 3-isopropylmalate/(R)-2-methylmalate dehydratase large subunit: BJK06_01535; 3-isopropylmalate/(R)-2-methylmalate dehydratase small subunit: BJK06_01530.
3. (2R,3S)-3-Isopropylmalate => 4-Methyl-2-oxopentanoate. (2R,3S)-3-Isopropylmalate + NAD+ <=> (2S)-2-Isopropyl-3-oxosuccinate + NADH + H+ (R04426, EC 1.1.1.85). Catalysed by 3-isopropylmalate dehydrogenase: BJK06_14885. Then: 4-Methyl-2-oxopentanoate + CO2 <=> (2S)-2-Isopropyl-3-oxosuccinate (R01652). Non-enzymatic.

Reaction sequence 3 (genes listed for only part of it)
1. Pyruvate => (R)-2-Methylmalate. Reaction R07399. No gene is listed for this step.
2. (R)-2-Methylmalate => 2-Methylmaleate. (R)-2-Methylmalate <=> 2-Methylmaleate + H2O (R03896, EC 4.2.1.35). Catalysed by 3-isopropylmalate/(R)-2-methylmalate dehydratase large subunit: BJK06_01535; 3-isopropylmalate/(R)-2-methylmalate dehydratase small subunit: BJK06_01530.
3. 2-Methylmaleate => D-erythro-3-Methylmalate. 2-Methylmaleate + H2O <=> D-erythro-3-Methylmalate (R03898, EC 4.2.1.35). Catalysed by 3-isopropylmalate/(R)-2-methylmalate dehydratase large subunit: BJK06_01535; 3-isopropylmalate/(R)-2-methylmalate dehydratase small subunit: BJK06_01530.
4. D-erythro-3-Methylmalate => 2-Oxobutanoate. 2-Oxobutanoate + CO2 + NADH + H+ <=> D-erythro-3-Methylmalate + NAD+ (R00994, EC 1.1.1.85). Catalysed by 3-isopropylmalate dehydrogenase: BJK06_14885.

Further reactions
L-Threonine => 2-Oxobutanoate. L-Threonine <=> 2-Oxobutanoate + Ammonia (R00996, EC 4.3.1.19). Catalysed by threonine dehydratase: BJK06_03775.
L-Leucine <=> 4-Methyl-2-oxopentanoate. L-Leucine + 2-Oxoglutarate <=> 4-Methyl-2-oxopentanoate + L-Glutamate (R01090, EC 2.6.1.42). Catalysed by branched-chain amino acid aminotransferase: BJK06_14890.

Name of this pathway: Valine, leucine and isoleucine biosynthesis - Curtobacterium sp. BH-2-1-1
KEGG pathway cub00290
Class: Metabolism > Amino acid metabolism

Modules complete in this genome
Valine/isoleucine biosynthesis, pyruvate => valine / 2-oxobutanoate => isoleucine (M00019)
Isoleucine biosynthesis, threonine => 2-oxobutanoate => isoleucine (M00570)
Leucine biosynthesis, 2-oxoisovalerate => 2-oxoisocaproate (M00432)
